# Ascorbate and aldarate metabolism - Kaistella carnis
KEGG pathway ccas00053
Organism: Kaistella carnis (Prokaryotes > Bacteria > Bacteroidota > Kaistella)
Derived from the reference map by orthology, which does not show that the pathway is active here.
Class: Metabolism > Carbohydrate metabolism

UDP-GlcA/GalA biosynthesis, UDP-Glc => UDP-GlcA => UDP-GalA (module M00999, complete in this genome)
(1) UDP-glucose => UDP-glucuronate. UDP-glucose + H2O + 2 NAD+ <=> UDP-glucuronate + 2 NADH + 2 H+ (R00286, EC 1.1.1.22). Catalysed by UDPglucose 6-dehydrogenase: EIB73_09105.
(2) UDP-glucuronate <=> UDP-D-galacturonate (R01385, EC 5.1.3.6). Catalysed by UDP-glucuronate 4-epimerase: EIB73_09980.

Further reactions
- D-Glucuronolactone <=> D-Glucarate. D-Glucuronolactone + NAD+ + 2 H2O <=> D-Glucarate + NADH + H+ (R02957, EC 1.2.1.3). Catalysed by aldehyde dehydrogenase (NAD+): EIB73_00960, EIB73_14005.
- 2,5-Dioxopentanoate <=> 2-Oxoglutarate. 2,5-Dioxopentanoate + NADP+ + H2O <=> 2-Oxoglutarate + NADPH + H+ (R00264, EC 1.2.1.3). Catalysed by aldehyde dehydrogenase (NAD+): EIB73_00960, EIB73_14005.

Modules complete in this genome
- UDP-GlcA/GalA biosynthesis, UDP-Glc => UDP-GlcA => UDP-GalA (M00999)
